Hydrogen sulfide biosynthesis in Allopusillimonas soli

Class: Sulfur metabolism. Proteins placed by automatic annotation (unreviewed entries).

Sub-pathway: sulfite from sulfate
Step 1 of 3: sulfate adenylyltransferase (EC 2.7.7.4). Genes: cysD (H0A68_06175, A0A853F8N0)
  sulfate + ATP + H(+) = adenosine 5'-phosphosulfate + diphosphate [RHEA:18133]
Step 1 of 3: sulfate adenylyltransferase (EC 2.7.7.4); adenylyl-sulfate kinase (EC 2.7.1.25). Genes: cysN (H0A68_06170, A0A853FA08)
  sulfate + ATP + H(+) = adenosine 5'-phosphosulfate + diphosphate [RHEA:18133]
  adenosine 5'-phosphosulfate + ATP = 3'-phosphoadenylyl sulfate + ADP + H(+) [RHEA:24152]

Sub-pathway: hydrogen sulfide from sulfite (NADPH route)
Step 1 of 1: assimilatory sulfite reductase (NADPH) (EC 1.8.1.2). Genes: cysI (H0A68_17340, A0A853FFH8), H0A68_17345 (A0A853FG53)
  hydrogen sulfide + 3 NADP(+) + 3 H2O = sulfite + 3 NADPH + 4 H(+) [RHEA:13801]
